DTTP biosynthesis in Ureibacillus yapensis

Class: Pyrimidine metabolism. Proteins placed by automatic annotation (unreviewed entries).

Member: thymidylate synthase (EC 2.1.1.45). Genes: thyA (D1B33_08740, A0A396S935)
  dUMP + (6R)-5,10-methylene-5,6,7,8-tetrahydrofolate = 7,8-dihydrofolate + dTMP [RHEA:12104]
